GPAT3
Organism: Homo sapiens
Evidence: text mining, prediction, high-throughput screens or automatic expansion of pathway diagrams; not curated as such by hand
Identifier: Q53EU6
Protein name: Glycerol-3-phosphate acyltransferase 3

Text-mined or predicted regulation:
1. Transcription factors without a cited paper, each regulates transcription of GPAT3: ATF3, KLF6, ZC3H8 [ReMap, DoRothEA confidence D]; CEBPA [ARACNe-GTEx, ReMap, DoRothEA confidence C]